Pyruvate metabolism - Mesitornis unicolor (brown roatelo)
KEGG pathway mui00620
Organism: Mesitornis unicolor (brown roatelo) (Eukaryotes > Animals > Birds > other Neoaves)
Derived from the reference map by orthology, which does not show that the pathway is active here.
Class: Metabolism > Carbohydrate metabolism

[Pyruvate oxidation, pyruvate => acetyl-CoA (module M00307, complete in this genome)]
1. Pyruvate + Thiamin diphosphate => 2-(alpha-Hydroxyethyl)thiamine diphosphate. Pyruvate + Thiamin diphosphate <=> 2-(alpha-Hydroxyethyl)thiamine diphosphate + CO2 (R00014, EC 1.2.4.1). Catalysed by pyruvate dehydrogenase E1 component subunit alpha: 104533796; pyruvate dehydrogenase E1 component subunit beta: PDHB (104548023).
2. 2-(alpha-Hydroxyethyl)thiamine diphosphate + Enzyme N6-(lipoyl)lysine <=> [Dihydrolipoyllysine-residue acetyltransferase] S-acetyldihydrolipoyllysine + Thiamin diphosphate (R03270, EC 1.2.4.1). Catalysed by pyruvate dehydrogenase E1 component subunit alpha: 104533796; pyruvate dehydrogenase E1 component subunit beta: PDHB.
3. [Dihydrolipoyllysine-residue acetyltransferase] S-acetyldihydrolipoyllysine <=> Acetyl-CoA + Enzyme N6-(dihydrolipoyl)lysine. Acetyl-CoA + Enzyme N6-(dihydrolipoyl)lysine <=> CoA + [Dihydrolipoyllysine-residue acetyltransferase] S-acetyldihydrolipoyllysine (R02569, EC 2.3.1.12). Catalysed by pyruvate dehydrogenase E2 component (dihydrolipoyllysine-residue acetyltransferase): DLAT (104544301).
  Alternative to steps 1-3: Pyruvate => Acetyl-CoA. Pyruvate + CoA + NAD+ <=> Acetyl-CoA + CO2 + NADH + H+ (R00209, EC 1.2.1.104). Catalysed by pyruvate dehydrogenase E1 component subunit alpha: 104533796; pyruvate dehydrogenase E1 component subunit beta: PDHB; dihydrolipoyl dehydrogenase: DLD (104542152); pyruvate dehydrogenase E2 component (dihydrolipoyllysine-residue acetyltransferase): DLAT.
4. Enzyme N6-(dihydrolipoyl)lysine <=> Enzyme N6-(lipoyl)lysine. Enzyme N6-(dihydrolipoyl)lysine + NAD+ <=> Enzyme N6-(lipoyl)lysine + NADH + H+ (R07618, EC 1.8.1.4). Catalysed by dihydrolipoyl dehydrogenase: DLD.

[Further reactions]
  Oxaloacetate <=> (S)-Malate. (S)-Malate + NAD+ <=> Oxaloacetate + NADH + H+ (R00342, EC 1.1.1.37). Catalysed by malate dehydrogenase: MDH1 (104542316); malate dehydrogenase: MDH2 (104546475).
  Phosphoenolpyruvate => Pyruvate. ATP + Pyruvate <=> ADP + Phosphoenolpyruvate (R00200, EC 2.7.1.40). Catalysed by pyruvate kinase: PKM (104534737).
  Acetyl phosphate => Acetate. Acetyl phosphate + H2O <=> Acetate + Orthophosphate (R00317, EC 3.6.1.7). Catalysed by acylphosphatase: 104548170.
  Acetyl-CoA => Acetate. Acetyl-CoA + H2O <=> CoA + Acetate (R00227, EC 3.1.2.1). Catalysed by acetyl-CoA hydrolase: ACOT12 (104543030).
  Acetate <=> Acetyl adenylate. ATP + Acetate <=> Diphosphate + Acetyl adenylate (R00316, EC 6.2.1.1). Catalysed by acetyl-CoA synthetase: ACSS2 (104545670), ACSS1 (104545674), 104537844.
  Acetyl adenylate <=> Acetyl-CoA. Acetyl adenylate + CoA <=> AMP + Acetyl-CoA (R00236, EC 6.2.1.1). Catalysed by acetyl-CoA synthetase: ACSS2, ACSS1, 104537844.
  Acetyl-CoA => Acetoacetyl-CoA. 2 Acetyl-CoA <=> CoA + Acetoacetyl-CoA (R00238, EC 2.3.1.9). Catalysed by acetyl-CoA C-acetyltransferase: ACAT2 (104534014), ACAT1 (104534170).
  Acetyl-CoA => Malonyl-CoA. ATP + Acetyl-CoA + HCO3- <=> ADP + Orthophosphate + Malonyl-CoA (R00742, EC 6.4.1.2). Catalysed by acetyl-CoA carboxylase / biotin carboxylase 2: ACACB (104545440); acetyl-CoA carboxylase / biotin carboxylase 1: ACACA (104545706).
  Phosphoenolpyruvate => Pyruvate. Nucleoside triphosphate + Pyruvate <=> NDP + Phosphoenolpyruvate (R02320, EC 2.7.1.40). Catalysed by pyruvate kinase: PKM.
  Oxaloacetate <=> Phosphoenolpyruvate. GTP + Oxaloacetate <=> GDP + Phosphoenolpyruvate + CO2 (R00431, EC 4.1.1.32). Catalysed by phosphoenolpyruvate carboxykinase (GTP): PCK1 (104541428).
  Oxaloacetate <=> Phosphoenolpyruvate. ITP + Oxaloacetate <=> IDP + Phosphoenolpyruvate + CO2 (R00726, EC 4.1.1.32). Catalysed by phosphoenolpyruvate carboxykinase (GTP): PCK1.
  (S)-Malate <=> Fumarate. (S)-Malate <=> Fumarate + H2O (R01082, EC 4.2.1.2). Catalysed by fumarate hydratase, class II: FH (104540232).
  (S)-Lactate <=> Pyruvate. (S)-Lactate + NAD+ <=> Pyruvate + NADH + H+ (R00703, EC 1.1.1.27). Catalysed by L-lactate dehydrogenase: LDHB (104534974), 104534600.
  Ethanol <=> Acetaldehyde. Ethanol + NADP+ <=> Acetaldehyde + NADPH + H+ (R00746, EC 1.1.1.2). Catalysed by alcohol dehydrogenase (NADP+): AKR1A1 (104534710).
  Acetaldehyde <=> Acetate. Acetaldehyde + NAD+ + H2O <=> Acetate + NADH + H+ (R00710, EC 1.2.1.3). Catalysed by aldehyde dehydrogenase (NAD+): ALDH2 (104537141), ALDH3A2 (104548391); aldehyde dehydrogenase family 9 member A1: ALDH9A1 (104543235); aldehyde dehydrogenase family 7 member A1: ALDH7A1 (104543834).
  Ethanol <=> Acetaldehyde. Ethanol + NAD+ <=> Acetaldehyde + NADH + H+ (R00754, EC 1.1.1.1). Catalysed by S-(hydroxymethyl)glutathione dehydrogenase / alcohol dehydrogenase: ADH5 (104534773); alcohol dehydrogenase 1/7: 104543141.
  (R)-S-Lactoylglutathione => (R)-Lactate. (R)-S-Lactoylglutathione + H2O <=> Glutathione + (R)-Lactate (R01736, EC 3.1.2.6). Catalysed by hydroxyacylglutathione hydrolase: HAGH (104534330).
  (R)-S-Lactoylglutathione <=> Methylglyoxal. (R)-S-Lactoylglutathione <=> Glutathione + Methylglyoxal (R02530, EC 4.4.1.5). Catalysed by lactoylglutathione lyase: GLO1 (104539341).

[Compounds on the reference map, across all species]
Pyruvate; Acetyl-CoA; Acetate; Oxaloacetate; Succinate; Formate; Thiamin diphosphate; Phosphoenolpyruvate; Malonyl-CoA; Acetaldehyde; Fumarate; (S)-Malate; (S)-Lactate; Acetyl phosphate; (R)-Lactate; Acetoacetyl-CoA; (S)-Lactaldehyde; Ethanol; Methylglyoxal; (R)-Lactaldehyde; (R)-2-Hydroxybutane-1,2,4-tricarboxylate; (R)-2-Ethylmalate; alpha-Isopropylmalate; Acetylenedicarboxylate; (R)-S-Lactoylglutathione; 2-Hydroxyethylenedicarboxylate; 2-(alpha-Hydroxyethyl)thiamine diphosphate; Acetyl adenylate; 2-Propylmalate; Enzyme N6-(lipoyl)lysine; Enzyme N6-(dihydrolipoyl)lysine; [Dihydrolipoyllysine-residue acetyltransferase] S-acetyldihydrolipoyllysine

[Modules complete in this genome]
  Pyruvate oxidation, pyruvate => acetyl-CoA (M00307)

[Related pathways]
  Glycolysis / Gluconeogenesis; Citrate cycle (TCA cycle); Fatty acid biosynthesis; Alanine, aspartate and glutamate metabolism; Glycine, serine and threonine metabolism; Valine, leucine and isoleucine biosynthesis; Glyoxylate and dicarboxylate metabolism; Propanoate metabolism; Butanoate metabolism; Nicotinate and nicotinamide metabolism
